One subsystem of Hypericibacter-adhaerens (paromita98/RECONSTRUCTION-OF-GENOME-SCALE-METABOLIC-MODEL), a genome-scale metabolic model of Hypericibacter adhaerens: 6 reactions and 1 gene.

1. ATP:nicotinamide-nucleotide adenylyltransferase, EC 2.7.7.18
   ATP + Nicotinamide ribonucleotide <=> PPi + NAD  (cytosol)

2. glycerone phosphate:iminosuccinate alkyltransferase (cyclizing), EC 2.5.1.72
   Iminoaspartate + Glycerone-phosphate => 2 H2O + Phosphate + Quinolinate  (cytosol)

3. Nicotinate-nucleotide:pyrophosphate phosphoribosyltransferase (carboxylating), EC 2.4.2.19
   H+ + PRPP + Quinolinate => PPi + CO2 + Nicotinate ribonucleotide  (cytosol)

4. ATP:nicotinamide-nucleotide adenylyltransferase, EC 2.7.7.18
   ATP + Nicotinate ribonucleotide <=> PPi + Deamido-NAD  (cytosol)

5. deamido-NAD+:ammonia ligase (AMP-forming), EC 6.3.5.1
   NH3 + ATP + Deamido-NAD => PPi + 2 H+ + NAD + AMP  (cytosol)
   Genes: NZ_CP042582_1_994997_993294

6. Deamido-NAD+:L-glutamine amido-ligase (AMP-forming), EC 6.3.5.1
   H2O + ATP + L-Glutamine + Deamido-NAD => PPi + 2 H+ + NAD + L-Glutamate + AMP  (cytosol)
   Genes: NZ_CP042582_1_994997_993294

Subsystem: NAD de novo biosynthesis III